A KEGG organism pathway
Organism: Tauraco erythrolophus (red-crested turaco) (Eukaryotes > Animals > Birds > other Neoaves)
The steps and any description are KEGG's general ones. This genome's genes are matched to them by orthology.
Only part of this genome's gene assignments is listed here.

Reaction sequence 1:
(1) Dolichyl phosphate => N-Acetyl-D-glucosaminyldiphosphodolichol. UDP-N-acetyl-alpha-D-glucosamine + Dolichyl phosphate <=> UMP + N-Acetyl-D-glucosaminyldiphosphodolichol (R05969, EC 2.7.8.15). Catalysed by UDP-N-acetylglucosamine--dolichyl-phosphate N-acetylglucosaminephosphotransferase: DPAGT1 (104378443).
(2) N-Acetyl-D-glucosaminyldiphosphodolichol => N,N'-Chitobiosyldiphosphodolichol. UDP-N-acetyl-D-glucosamine + N-Acetyl-D-glucosaminyldiphosphodolichol <=> UDP + N,N'-Chitobiosyldiphosphodolichol (R05970, EC 2.4.1.141). Catalysed by beta-1,4-N-acetylglucosaminyltransferase: ALG14 (104380198).
(3) N,N'-Chitobiosyldiphosphodolichol => (GlcNAc)2 (Man)1 (PP-Dol)1. GDP-D-mannose + N,N'-Chitobiosyldiphosphodolichol <=> GDP + G00003 (R05972, EC 2.4.1.142). Catalysed by beta-1,4-mannosyltransferase: ALG1 (104383213).
(4) (GlcNAc)2 (Man)1 (PP-Dol)1 => (GlcNAc)2 (Man)2 (PP-Dol)1. GDP-D-mannose + G00003 <=> GDP + G00004 (R05973, EC 2.4.1.132). Catalysed by alpha-1,3/alpha-1,6-mannosyltransferase: ALG2 (104381440).
(5) (GlcNAc)2 (Man)2 (PP-Dol)1 => (GlcNAc)2 (Man)3 (PP-Dol)1. GDP-D-mannose + G00004 <=> GDP + G00005 (R06238, EC 2.4.1.257). Catalysed by alpha-1,3/alpha-1,6-mannosyltransferase: ALG2.
(6) (GlcNAc)2 (Man)3 (PP-Dol)1 => (GlcNAc)2 (Man)4 (PP-Dol)1. G00005 + GDP-D-mannose <=> G10526 + GDP (R06127, EC 2.4.1.131). Catalysed by alpha-1,2-mannosyltransferase: ALG11 (104375360).
(7) (GlcNAc)2 (Man)4 (PP-Dol)1 => (GlcNAc)2 (Man)5 (PP-Dol)1. G10526 + GDP-D-mannose <=> G00006 + GDP (R06128, EC 2.4.1.131). Catalysed by alpha-1,2-mannosyltransferase: ALG11.
(8) (GlcNAc)2 (Man)5 (PP-Dol)1 => (GlcNAc)2 (Man)6 (PP-Dol)1. Dolichyl phosphate D-mannose + G00006 <=> Dolichyl phosphate + G10595 (R06258, EC 2.4.1.258). Catalysed by alpha-1,3-mannosyltransferase: ALG3 (104382642).
(9) (GlcNAc)2 (Man)6 (PP-Dol)1 => (GlcNAc)2 (Man)7 (PP-Dol)1. Dolichyl phosphate D-mannose + G10595 <=> Dolichyl phosphate + G10596 (R06259, EC 2.4.1.259). Catalysed by alpha-1,2-mannosyltransferase: ALG9 (104382372).
(10) (GlcNAc)2 (Man)7 (PP-Dol)1 => (GlcNAc)2 (Man)8 (PP-Dol)1. Dolichyl phosphate D-mannose + G10596 <=> Dolichyl phosphate + G10597 (R06260, EC 2.4.1.260). Catalysed by alpha-1,6-mannosyltransferase: ALG12 (104378714).
(11) (GlcNAc)2 (Man)8 (PP-Dol)1 => (GlcNAc)2 (Man)9 (PP-Dol)1. Dolichyl phosphate D-mannose + G10597 <=> Dolichyl phosphate + G00007 (R06261, EC 2.4.1.261). Catalysed by alpha-1,2-mannosyltransferase: ALG9.
(12) From the substrate of step 1: Dolichyl phosphate => Dolichyl beta-D-glucosyl phosphate. UDP-glucose + Dolichyl phosphate <=> UDP + Dolichyl beta-D-glucosyl phosphate (R01005, EC 2.4.1.117). Catalysed by dolichyl-phosphate beta-glucosyltransferase: ALG5 (104379020).
(13) Dolichyl beta-D-glucosyl phosphate + (GlcNAc)2 (Man)9 (PP-Dol)1 => (Glc)1 (GlcNAc)2 (Man)9 (PP-Dol)1. Dolichyl D-glucosyl phosphate + G00007 <=> Dolichyl phosphate + G10598 (R06262, EC 2.4.1.267). Catalysed by alpha-1,3-glucosyltransferase: ALG6 (104383084).
(14) (Glc)1 (GlcNAc)2 (Man)9 (PP-Dol)1 => (Glc)2 (GlcNAc)2 (Man)9 (PP-Dol)1. Dolichyl D-glucosyl phosphate + G10598 <=> Dolichyl phosphate + G10599 (R06263, EC 2.4.1.265). Catalysed by alpha-1,3-glucosyltransferase: ALG8 (104369697).
(15) (Glc)2 (GlcNAc)2 (Man)9 (PP-Dol)1 => (Glc)3 (GlcNAc)2 (Man)9 (PP-Dol)1. Dolichyl D-glucosyl phosphate + G10599 <=> Dolichyl phosphate + G00008 (R06264, EC 2.4.1.256). Catalysed by alpha-1,2-glucosyltransferase: ALG10 (104374872).

Reaction sequence 2 (genes listed for only part of it):
(1) (GlcNAc)3 (Man)5 (Asn)1 => (GlcNAc)3 (Man)3 (Asn)1. G00013 + 2 H2O <=> G00014 + 2 alpha-D-Mannose (R05984, EC 3.2.1.114). Catalysed by alpha-mannosidase II: MAN2A1 (104374022).
(2) (GlcNAc)3 (Man)3 (Asn)1 => (GlcNAc)4 (Man)3 (Asn)1. Reaction R05985.
(3) (GlcNAc)4 (Man)3 (Asn)1 => (GlcNAc)5 (Man)3 (Asn)1. UDP-N-acetyl-D-glucosamine + G00015 <=> UDP + G00019 (R05986, EC 2.4.1.144). Catalysed by beta-1,4-mannosyl-glycoprotein beta-1,4-N-acetylglucosaminyltransferase: MGAT3 (104375100).
(4) From the product of step 2: (GlcNAc)4 (Man)3 (Asn)1 => (GlcNAc)5 (Man)3 (Asn)1. UDP-N-acetyl-D-glucosamine + G00015 <=> UDP + G00020 (R05987, EC 2.4.1.145). Catalysed by alpha-1,3-mannosylglycoprotein beta-1,4-N-acetylglucosaminyltransferase A/B: MGAT4B (104373964), MGAT4D (104374694), MGAT4A (104377043).
(5) (GlcNAc)5 (Man)3 (Asn)1 => (GlcNAc)6 (Man)3 (Asn)1. UDP-N-acetyl-D-glucosamine + G00020 <=> UDP + G00021 (R05991, EC 2.4.1.155). Catalysed by alpha-1,3(6)-mannosylglycoprotein beta-1,6-N-acetyl-glucosaminyltransferase: MGAT5 (104377430); mannosyl alpha-1,6-glycoprotein beta-1,6-N-acetyl-glucosaminyltransferase, isozyme B: MGAT5B (104378738).
(6) (GlcNAc)6 (Man)3 (Asn)1 => (GlcNAc)7 (Man)3 (Asn)1. UDP-N-acetyl-D-glucosamine + G00021 <=> UDP + G00022 (R05992, EC 2.4.1.201). Catalysed by alpha-1,3-mannosylglycoprotein beta-1,4-N-acetylglucosaminyltransferase C: 104375731, MGAT4C (104378616).
(7) From the product of step 2: (GlcNAc)4 (Man)3 (Asn)1 => Core fucose. Reaction R05988.
(8) Core fucose => (Gal)2 (GlcNAc)4 (LFuc)1 (Man)3 (Asn)1. 2 UDP-D-galactose + Core fucose <=> 2 UDP + G00017 (R05989, EC 2.4.1.38). Catalysed by beta-1,4-galactosyltransferase 1: B4GALT1 (104383756); beta-1,4-galactosyltransferase 2: B4GALT2 (104381917); beta-1,4-galactosyltransferase 3: B4GALT3 (104372287).
(9) (Gal)2 (GlcNAc)4 (LFuc)1 (Man)3 (Asn)1 => DS 3. 2 CMP-N-acetylneuraminate + G00017 <=> 2 CMP + DS 3 (R05990, EC 2.4.3.1). Catalysed by beta-galactoside alpha-2,6-sialyltransferase (sialyltransferase 1): ST6GAL1 (104376715).

Further reactions:
(GlcNAc)2 (Man)9 (Asn)1 => (GlcNAc)2 (Man)8 (Asn)1. H2O + G00011 <=> D-Mannose + G10694 (R06722, EC 3.2.1.209). Catalysed by endoplasmic reticulum Man9GlcNAc2 1,2-alpha-mannosidase: MAN1B1 (104384241).
(GlcNAc)2 (Man)8 (Asn)1 => (GlcNAc)2 (Man)5 (Asn)1. G10694 + 3 H2O <=> G00012 + 3 D-Mannose (R12479, EC 3.2.1.113). Catalysed by mannosyl-oligosaccharide alpha-1,2-mannosidase: MAN1A2 (104373663), MAN1C1 (104379453).
(Glc)3 (GlcNAc)2 (Man)9 (PP-Dol)1 + Protein asparagine => Dolichyl diphosphate + (Glc)3 (GlcNAc)2 (Man)9 (Asn)1. Protein asparagine + G00008 <=> Dolichyl diphosphate + G00009 (R05976, EC 2.4.99.18). Catalysed by dolichyl-diphosphooligosaccharide---protein glycosyltransferase: STT3B (104374962), STT3A (104377477); dolichyl-diphosphooligosaccharide---protein glycosyltransferase subunit 1 (ribophorin I): RPN1 (104381213); dolichyl-diphosphooligosaccharide---protein glycosyltransferase subunit 2 (ribophorin II): RPN2 (104381280); dolichyl-diphosphooligosaccharide---protein glycosyltransferase subunit DDOST/WBP1: DDOST (104375727); dolichyl-diphosphooligosaccharide---protein glycosyltransferase subunit MAGT1/TUSC3: MAGT1 (104370386), TUSC3 (104376328); oligosaccharyltransferase complex subunit OSTC: OSTC (104374847).
Dolichol => Dolichyl phosphate. CTP + Dolichol <=> CDP + Dolichyl phosphate (R01018, EC 2.7.1.108). Catalysed by dolichol kinase: DOLK (104374805).
GDP-mannose + Dolichyl phosphate => Dolichyl phosphate D-mannose. GDP-mannose + Dolichyl phosphate <=> GDP + Dolichyl phosphate D-mannose (R01009, EC 2.4.1.83). Catalysed by dolichol-phosphate mannosyltransferase: DPM1 (104370463); dolichol phosphate-mannose biosynthesis regulatory protein: DPM2 (104372479).
Dolichyl diphosphate => Dolichyl phosphate. Dolichyl diphosphate + H2O <=> Dolichyl phosphate + Orthophosphate (R01004, EC 3.6.1.43). Catalysed by dolichyldiphosphatase: DOLPP1 (104375843).
Polyprenol => Dolichol. Dolichol + NADP+ <=> Polyprenol + NADPH + H+ (R12299, EC 1.3.1.94). Catalysed by 3-oxo-5-alpha-steroid 4-dehydrogenase 3 / polyprenol reductase: SRD5A3 (104370738).
ditrans,polycis-Polyprenal => Dolichal. Dolichal + NADP+ <=> ditrans,polycis-Polyprenal + NADPH + H+ (R13444, EC 1.3.1.94). Catalysed by 3-oxo-5-alpha-steroid 4-dehydrogenase 3 / polyprenol reductase: SRD5A3.

Interactions and regulation (reference wiring, genes placed by orthology):
Key: -> activation, -| inhibition, => induced expression, =| repressed expression, --- binding, -+- dissociation, ..> indirect effect, -/- lost interaction, ... state change.
MAN1B1 is linked to MAN1A2/MAN1C1 (relation type not given)

Other genes on the map:
ST6GAL2 (104382926): LOW QUALITY PROTEIN: beta-galactoside alpha-2,6-sialyltransferase 2 [K00779; EC 2.4.3.1]

Name of this pathway: N-Glycan biosynthesis - Tauraco erythrolophus (red-crested turaco)
KEGG pathway teo00510
Class: Metabolism > Glycan biosynthesis and metabolism
